Organism: Oryza sativa ssp. japonica
Source: MapMan bin assignment (PLAZA 5.0)

Large subunit (2):
- LOC4331059 (ribonucleoside-diphosphate reductase large subunit)
- LOC4340258 (ribonucleoside-diphosphate reductase large subunit)

Small subunit (2):
- LOC4339981 (ribonucleoside-diphosphate reductase small chain)
- LOC9266846 (ribonucleoside-diphosphate reductase small chain)

MapMan bin: Nucleotide metabolism > deoxynucleotides > biosynthesis > ribonucleoside-diphosphate reductase heterodimer
Identifier: 6.3.1.1
Parent bin: Nucleotide metabolism > deoxynucleotides > biosynthesis
Child terms with annotated genes: Nucleotide metabolism > deoxynucleotides > biosynthesis > ribonucleoside-diphosphate reductase heterodimer > large subunit (2); Nucleotide metabolism > deoxynucleotides > biosynthesis > ribonucleoside-diphosphate reductase heterodimer > small subunit (2)
